MapMan bin: RNA biosynthesis > transcriptional regulation > C2C2 transcription factor superfamily > transcription factor (YABBY)
Species: Lotus japonicus
Database: MapMan bin assignment (PLAZA 5.0)
Identifier: 15.5.1.4
Parent bin: RNA biosynthesis > transcriptional regulation > C2C2 transcription factor superfamily

Genes assigned to this bin (7):
- Lj3g0013544
- Lj4g0021016
- Lj2g0004613
- Lj4g0019368
- Lj2g0026083
- Lj3g0013187
- Lj3g0013769
